Pathway: Arginine biosynthesis - Acinetobacter wuhouensis
KEGG pathway awu00220
Organism: Acinetobacter wuhouensis (Prokaryotes > Bacteria > other Gammaproteobacteria > Acinetobacter)
Projected from a reference pathway through KEGG orthologs, so not all of it need apply to this organism.
Class: Metabolism > Amino acid metabolism

[Ornithine biosynthesis, glutamate => ornithine (module M00028, complete in this genome)]
1) L-Glutamate => N-Acetyl-L-glutamate. Acetyl-CoA + L-Glutamate <=> CoA + N-Acetyl-L-glutamate (R00259, EC 2.3.1.1). Catalysed by glutamate N-acetyltransferase / amino-acid N-acetyltransferase: argJ (BEN71_04310); amino-acid N-acetyltransferase: BEN71_18655.
2) N-Acetyl-L-glutamate => N-Acetyl-L-glutamate 5-phosphate. ATP + N-Acetyl-L-glutamate <=> ADP + N-Acetyl-L-glutamate 5-phosphate (R02649, EC 2.7.2.8). Catalysed by acetylglutamate kinase: argB (BEN71_14560).
3) N-Acetyl-L-glutamate 5-phosphate => N-Acetyl-L-glutamate 5-semialdehyde. N-Acetyl-L-glutamate 5-semialdehyde + Orthophosphate + NADP+ <=> N-Acetyl-L-glutamate 5-phosphate + NADPH + H+ (R03443, EC 1.2.1.38). Catalysed by N-acetyl-gamma-glutamyl-phosphate reductase: BEN71_11370.
4) N-Acetyl-L-glutamate 5-semialdehyde => N-Acetylornithine. N-Acetylornithine + 2-Oxoglutarate <=> N-Acetyl-L-glutamate 5-semialdehyde + L-Glutamate (R02283, EC 2.6.1.11). Catalysed by acetylornithine/N-succinyldiaminopimelate aminotransferase: BEN71_08100.
5) N-Acetylornithine <=> L-Ornithine. N-Acetylornithine + L-Glutamate <=> L-Ornithine + N-Acetyl-L-glutamate (R02282, EC 2.3.1.35). Catalysed by glutamate N-acetyltransferase / amino-acid N-acetyltransferase: argJ.

[Arginine biosynthesis, ornithine => arginine (module M00844, complete in this genome)]
1) Carbamoyl phosphate + L-Ornithine => L-Citrulline. Carbamoyl phosphate + L-Ornithine <=> Orthophosphate + L-Citrulline (R01398, EC 2.1.3.3). Catalysed by ornithine carbamoyltransferase: argF (BEN71_09405).
2) L-Citrulline + L-Aspartate => N-(L-Arginino)succinate. ATP + L-Citrulline + L-Aspartate <=> AMP + Diphosphate + N-(L-Arginino)succinate (R01954, EC 6.3.4.5). Catalysed by argininosuccinate synthase: BEN71_06225.
3) N-(L-Arginino)succinate => L-Arginine + Fumarate. N-(L-Arginino)succinate <=> Fumarate + L-Arginine (R01086, EC 4.3.2.1). Catalysed by argininosuccinate lyase: argH (BEN71_01655).

[Ornithine-ammonia cycle (module M00978, partly present)]
1) Ammonia => L-Glutamine. ATP + L-Glutamate + Ammonia <=> ADP + Orthophosphate + L-Glutamine (R00253, EC 6.3.1.2). Catalysed by glutamine synthetase: glnA (BEN71_07750).
2) L-Glutamine => Carbamoyl phosphate. 2 ATP + L-Glutamine + HCO3- + H2O <=> 2 ADP + Orthophosphate + L-Glutamate + Carbamoyl phosphate (R00575, EC 6.3.5.5). Catalysed by carbamoyl-phosphate synthase large subunit: BEN71_13780; carbamoyl-phosphate synthase small subunit: BEN71_13775.
3) Carbamoyl phosphate => L-Citrulline. Reaction R01398 (argF), as in step 1 of module M00844.
4) L-Citrulline => N-(L-Arginino)succinate. Reaction R01954 (BEN71_06225), as in step 2 of module M00844.
5) N-(L-Arginino)succinate => L-Arginine. Reaction R01086 (argH), as in step 3 of module M00844.
6) L-Arginine => CO2 + Ammonia. Reaction R13308. No gene is listed for this step.

[Further reactions]
L-Glutamate <=> Ammonia. L-Glutamate + NADP+ + H2O <=> 2-Oxoglutarate + Ammonia + NADPH + H+ (R00248, EC 1.4.1.4). Catalysed by glutamate dehydrogenase (NADP+): BEN71_13555.
L-Glutamine => Ammonia. L-Glutamine + H2O <=> L-Glutamate + Ammonia (R00256, EC 3.5.1.38, 6.3.5.5). Catalysed by carbamoyl-phosphate synthase large subunit: BEN71_13780; carbamoyl-phosphate synthase small subunit: BEN71_13775; glutamin-(asparagin-)ase: BEN71_12000.
Urea <=> Urea-1-carboxylate. ATP + Urea + HCO3- <=> ADP + Orthophosphate + Urea-1-carboxylate (R00774, EC 6.3.4.6). Catalysed by urea/guanidine carboxylase: uca (BEN71_13130).
Urea-1-carboxylate => CO2. Urea-1-carboxylate + H2O <=> 2 CO2 + 2 Ammonia (R00005, EC 3.5.1.54). Catalysed by allophanate hydrolase: atzF (BEN71_13110).
2-Oxoglutarate => L-Glutamate. L-Alanine + 2-Oxoglutarate <=> Pyruvate + L-Glutamate (R00258, EC 2.6.1.2). Catalysed by alanine-synthesizing transaminase: BEN71_11995.
2-Oxoglutarate => L-Glutamate. L-Aspartate + 2-Oxoglutarate <=> Oxaloacetate + L-Glutamate (R00355, EC 2.6.1.1). Catalysed by aspartate aminotransferase: BEN71_12575.

[Compounds on the reference map, across all species]
CO2; Ammonia; L-Glutamate; 2-Oxoglutarate; L-Aspartate; L-Arginine; L-Glutamine; L-Ornithine; Urea; Fumarate; Carbamoyl phosphate; L-Citrulline; N-Acetylornithine; N-Acetyl-L-glutamate; Urea-1-carboxylate; N-Acetyl-L-glutamate 5-semialdehyde; N-(L-Arginino)succinate; N-Acetyl-L-glutamate 5-phosphate; N-Acetyl-L-citrulline; LysW-L-glutamate; LysW-L-glutamyl 5-phosphate; LysW-L-glutamate 5-semialdehyde; LysW-L-ornithine

[Modules complete in this genome]
Ornithine biosynthesis, glutamate => ornithine (M00028)
Arginine biosynthesis, ornithine => arginine (M00844)

[Related pathways]
Citrate cycle (TCA cycle); Pyrimidine metabolism; Alanine, aspartate and glutamate metabolism; Arginine and proline metabolism; D-Amino acid metabolism; Nitrogen metabolism
